Organism: Methanoplanus limicola DSM 2279. Proteins placed by automatic annotation (unreviewed entries).

Member: 7-carboxy-7-deazaguanine synthase (EC 4.3.99.3). Genes: queE (Metlim_0830, H1YX29)
  6-carboxy-5,6,7,8-tetrahydropterin + H(+) = 7-carboxy-7-carbaguanine + NH4(+) [RHEA:27974]
Member: 7-cyano-7-deazaguanine synthase (EC 6.3.4.20). Genes: queC (Metlim_0829, H1YX28)
  7-carboxy-7-carbaguanine + NH4(+) + 2 ATP = 7-cyano-7-carbaguanine + 2 AMP + 2 diphosphate + 2 H(+) [RHEA:27982]

Pathway: 7-cyano-7-deazaguanine biosynthesis (purine metabolism) in Methanoplanus limicola DSM 2279.
